Pathway: Exopolysaccharide biosynthesis - Pseudothermotoga hypogea
KEGG pathway phy00543
Organism: Pseudothermotoga hypogea (Prokaryotes > Bacteria > Thermotogota > Pseudothermotoga)
Projected from a reference pathway through KEGG orthologs, so not all of it need apply to this organism.
Only part of this genome's gene assignments is listed here.
Class: Metabolism > Glycan biosynthesis and metabolism

## Genes
AJ81_04300: serine acetyltransferase [K00640; EC 2.3.1.30]
